MapMan bin: Chromatin organisation > chromatin remodeling complexes > ATPase core components > SMARCAL1-like group
Species: Ostreococcus lucimarinus
Database: MapMan bin assignment (Mercator4 X4, Ensembl Plants 39)
Identifier: 12.4.1.6
Parent bin: Chromatin organisation > chromatin remodeling complexes > ATPase core components
Child terms with annotated genes: Chromatin organisation > chromatin remodeling complexes > ATPase core components > SMARCAL1-like group > SMARCAL1 chromatin remodeling factor (2)

Chromatin organisation > chromatin remodeling complexes > ATPase core components > SMARCAL1-like group > SMARCAL1 chromatin remodeling factor (2):
CHR3518 CHR3517
